536441.7 (emmamglass/ProbioticsAndWomensHealth): Pentose phosphate pathway
Organism: Chryseobacterium taklimakanense
15 reactions and 16 genes.
The model file names no subsystems; reactions are grouped by the subsystem or pathway that their identifiers have in BiGG, VMH, KEGG or MetaCyc, so a group may be only a fragment of its pathway.
The model names genes by KEGG entries, such as hma:pNG7073. These are probably homologs, not this organism's own genes.

1. D-glucose:ubiquinone oxidoreductase, EC 1.1.5.2
   Q + ALPHA-D-GLUCOSE <=> Gluconolactone + QH2  (cytosol)
   Genes: hma:pNG7073

2. beta-D-Glucose:NADP+ 1-oxoreductase, EC 1.1.1.119, 1.1.1.47
   NADP + beta-D-Glucose <=> NADPH + H+ + Gluconolactone  (cytosol)
   Genes: add:HUW48_19375

3. beta-D-Glucose:NAD+ 1-oxoreductase, EC 1.1.1.118, 1.1.1.47
   NAD + beta-D-Glucose <=> NADH + H+ + Gluconolactone  (cytosol)
   Genes: add:HUW48_19375

4. D-Glucono-1,5-lactone lactonohydrolase, EC 3.1.1.17
   H2O + Gluconolactone <=> GLCN + H+  (cytosol)
   Genes: psl:Psta_4204

5. 2-Deoxy-D-Ribose-5-Phosphate Acetaldehyde-Lyase (D-Glyceraldehyde-3-Phosphate-Forming), EC 4.1.2.4
   deoxyribose-5-phosphate <=> Acetaldehyde + Glyceraldehyde3-phosphate  (cytosol)
   Genes: tid:Thein_0176 or ctak:4412677_02310

6. Transaldolase, EC 2.2.1.2
   Sedoheptulose7-phosphate + Glyceraldehyde3-phosphate <=> D-fructose-6-phosphate + D-Erythrose4-phosphate  (cytosol)
   Genes: ctak:4412677_02688

7. D-Fructose 6-phosphate:D-glyceraldehyde-3-phosphate glycolaldehyde transferase, EC 2.2.1.1
   D-Xylulose5-phosphate + D-Erythrose4-phosphate <=> Glyceraldehyde3-phosphate + 6-O-phosphonato-beta-D-fructofuranose  (cytosol)
   Genes: ctak:4412677_02411 or ctak:4412677_02410

8. Transketolase, EC 2.2.1.1
   D-Xylulose5-phosphate + alpha-D-Ribose 5-phosphate <=> Glyceraldehyde3-phosphate + Sedoheptulose7-phosphate  (cytosol)
   Genes: ctak:4412677_02411 or ctak:4412677_02410

9. Phosphoglucomutase, EC 5.4.2.2, 5.4.2.7
   Ribose 1-phosphate <=> alpha-D-Ribose 5-phosphate  (cytosol)
   Genes: scou:SCORR_v1c07590 or ctak:4412677_00512

10. ATP:(R)-glycerate 2-phosphotransferase, EC 2.7.1.-, 2.7.1.165, 2.7.1.31
   ATP + Glycerate <=> 2-Phospho-D-glycerate + ADP + H+  (cytosol)
   Genes: caer:CSV91_07250

11. Ribokinase, EC 2.7.1.15
   D-Ribose + ATP <=> ADP + H+ + ribose-5-phosphate  (cytosol)
   Genes: ctak:4412677_02065

12. 5-phosphoribose isomerase, EC 5.3.1.6
   ribose-5-phosphate <=> D-Ribulose5-phosphate  (cytosol)
   Genes: pcay:FRD00_24375 or ctak:4412677_01647

13. Erythrose-4-Phosphate Epimerase, EC 5.1.3.1
   D-Ribulose5-phosphate <=> D-Xylulose5-phosphate  (cytosol)
   Genes: ctak:4412677_00242

14. 5-phosphoribose pyrophosphorylase, EC 2.7.6.1
   ATP + ribose-5-phosphate <=> AMP + H+ + PRPP  (cytosol)
   Genes: ctak:4412677_01509

15. Deoxyribokinase, EC 2.7.1.15
   ADP + H+ + deoxyribose-5-phosphate <=> Thyminose + ATP  (cytosol)
   Genes: ctak:4412677_02065